N-acetylmuramate degradation in Streptomyces antioxidans

Class: Amino-sugar metabolism. Proteins placed by automatic annotation (unreviewed entries).

Member: N-acetylmuramic acid 6-phosphate etherase (EC 4.2.1.126). Genes: murQ (VT50_0203140, A0A1V4DBZ0), murQ (VT50_0200975, A0A1V4DDP5)
  N-acetyl-D-muramate 6-phosphate + H2O = N-acetyl-D-glucosamine 6-phosphate + (R)-lactate [RHEA:26410]
